One subsystem of EMBL GEMs Sphingomonas pruni NBRC 15498, a genome-scale metabolic model of Sphingomonas pruni NBRC 15498: 134 reactions and 16 genes.
The model file names no subsystems; reactions are grouped by the subsystem or pathway that their identifiers have in BiGG, VMH, KEGG or MetaCyc, so a group may be only a fragment of its pathway.

1. Acyl-(acyl carrier protein):phosphate acyltransferase (C12:0)
   Dodecanoyl-ACP (n-C12:0ACP) + H+ + Phosphate => Acyl carrier protein + Dodecanoly-phosphate (n-C12:0)  (cytosol)
   Genes: WP_066593017.1 or (WP_066583498.1 and WP_066593017.1)

2. Acyl-phosphate:glycerol-3-phosphate acyltransferase (C12:0)
   Dodecanoly-phosphate (n-C12:0) + Glycerol 3-phosphate => 1-dodecanoyl-sn-glycerol 3-phosphate + H+ + Phosphate  (cytosol)
   Genes: WP_066590518.1

3. 1-tetradecanoyl-sn-glycerol 3-phosphate O-acyltransferase (n-C12:0), EC 2.3.1.51
   1-dodecanoyl-sn-glycerol 3-phosphate + Dodecanoyl-ACP (n-C12:0ACP) => Acyl carrier protein + 1,2-didodecanoyl-sn-glycerol 3-phosphate  (cytosol)
   Genes: WP_084250866.1

4. CDP-diacylglycerol synthetase (n-C12:0), EC 2.7.7.41
   CTP + H+ + 1,2-didodecanoyl-sn-glycerol 3-phosphate => CDP-1,2-didodecanoylglycerol + Diphosphate  (cytosol)
   Genes: WP_066583234.1

5. CDP-Diacylglycerol pyrophostatase (n-C12:0), EC 3.6.1.26
   CDP-1,2-didodecanoylglycerol + H2O => CMP + 2 H+ + 1,2-didodecanoyl-sn-glycerol 3-phosphate  (cytosol)
   Genes: WP_084250989.1

6. Phosphatidylglycerol synthase (n-C12:0), EC 2.7.8.5
   CDP-1,2-didodecanoylglycerol + Glycerol 3-phosphate => CMP + H+ + Phosphatidylglycerophosphate (didodecanoyl, n-C12:0)  (cytosol)
   Genes: WP_066585217.1

7. Phosphatidylserine syntase (n-C12:0), EC 2.7.8.8
   CDP-1,2-didodecanoylglycerol + L-Serine => CMP + H+ + Phosphatidylserine (didodecanoyl, n-C12:0)  (cytosol)

8. Phosphatidylserine decarboxylase (n-C12:0), EC 4.1.1.65
   H+ + Phosphatidylserine (didodecanoyl, n-C12:0) => CO2 + Phosphatidylethanolamine (didodecanoyl, n-C12:0)  (cytosol)
   Genes: WP_066583209.1

9. Acylphosphatase (C12:0)
   Dodecanoly-phosphate (n-C12:0) + H2O => Dodecanoate (n-C12:0) + 2 H+ + Phosphate  (cytosol)
   Genes: WP_066591165.1

10. 2-acyl-glycerophospho-ethanolamine acyltransferase (n-C12:0)
   2-Acyl-sn-glycero-3-phosphoethanolamine (n-C12:0) + ATP + Dodecanoate (n-C12:0) => AMP + Phosphatidylethanolamine (didodecanoyl, n-C12:0) + Diphosphate  (cytosol)
   Genes: WP_066585218.1 or WP_066588639.1

11. 2-acyl-glycerophospho-glycerol acyltransferase (n-C12:0)
   2-Acyl-sn-glycero-3-phosphoglycerol (n-C12:0) + ATP + Dodecanoate (n-C12:0) => AMP + Phosphatidylglycerol (didodecanoyl, n-C12:0) + Diphosphate  (cytosol)
   Genes: WP_066585218.1 or WP_066588639.1

12. Acyl-(acyl carrier protein):phosphate acyltransferase (C14:0)
   H+ + Myristoyl-ACP (n-C14:0ACP) + Phosphate => Acyl carrier protein + Tetradecanoyl-phosphate (n-C14:0)  (cytosol)
   Genes: WP_066593017.1 or (WP_066583498.1 and WP_066593017.1)

13. Acyl-phosphate:glycerol-3-phosphate acyltransferase (C14:0)
   Glycerol 3-phosphate + Tetradecanoyl-phosphate (n-C14:0) => 1-tetradecanoyl-sn-glycerol 3-phosphate + H+ + Phosphate  (cytosol)
   Genes: WP_066590518.1

14. 1-tetradecanoyl-sn-glycerol 3-phosphate O-acyltransferase (n-C14:0), EC 2.3.1.51
   1-tetradecanoyl-sn-glycerol 3-phosphate + Myristoyl-ACP (n-C14:0ACP) => Acyl carrier protein + 1,2-ditetradecanoyl-sn-glycerol 3-phosphate  (cytosol)
   Genes: WP_084250866.1

15. CDP-diacylglycerol synthetase (n-C14:0), EC 2.7.7.41
   CTP + H+ + 1,2-ditetradecanoyl-sn-glycerol 3-phosphate => CDP-1,2-ditetradecanoylglycerol + Diphosphate  (cytosol)
   Genes: WP_066583234.1

16. CDP-Diacylglycerol pyrophostatase (n-C14:0), EC 3.6.1.26
   CDP-1,2-ditetradecanoylglycerol + H2O => CMP + 2 H+ + 1,2-ditetradecanoyl-sn-glycerol 3-phosphate  (cytosol)
   Genes: WP_084250989.1

17. Phosphatidylglycerol synthase (n-C14:0)
   CDP-1,2-ditetradecanoylglycerol + Glycerol 3-phosphate => CMP + H+ + Phosphatidylglycerophosphate (ditetradecanoyl, n-C14:0)  (cytosol)
   Genes: WP_066585217.1

18. Phosphatidylserine syntase (n-C14:0)
   CDP-1,2-ditetradecanoylglycerol + L-Serine => CMP + H+ + Phosphatidylserine (ditetradecanoyl, n-C14:0)  (cytosol)

19. Phosphatidylserine decarboxylase (n-C14:0)
   H+ + Phosphatidylserine (ditetradecanoyl, n-C14:0) => CO2 + Phosphatidylethanolamine (ditetradecanoyl, n-C14:0)  (cytosol)
   Genes: WP_066583209.1

20. Acylphosphatase (C14:0)
   H2O + Tetradecanoyl-phosphate (n-C14:0) => 2 H+ + Phosphate + Tetradecanoate (n-C14:0)  (cytosol)
   Genes: WP_066591165.1

21. 2-acyl-glycerophospho-ethanolamine acyltransferase (n-C14:0)
   2-Acyl-sn-glycero-3-phosphoethanolamine (n-C14:0) + ATP + Tetradecanoate (n-C14:0) => AMP + Phosphatidylethanolamine (ditetradecanoyl, n-C14:0) + Diphosphate  (cytosol)
   Genes: WP_066585218.1 or WP_066588639.1

22. 2-acyl-glycerophospho-glycerol acyltransferase (n-C14:0)
   2-Acyl-sn-glycero-3-phosphoglycerol (n-C14:0) + ATP + Tetradecanoate (n-C14:0) => AMP + Phosphatidylglycerol (ditetradecanoyl, n-C14:0) + Diphosphate  (cytosol)
   Genes: WP_066585218.1 or WP_066588639.1

23. Acyl-(acyl carrier protein):phosphate acyltransferase (C14:1)
   H+ + Phosphate + Cis-tetradec-7-enoyl-[acyl-carrier protein] (n-C14:1) => Acyl carrier protein + Tetradecanoyl-phosphate (n-C14:1)  (cytosol)
   Genes: WP_066593017.1 or (WP_066583498.1 and WP_066593017.1)

24. Acyl-phosphate:glycerol-3-phosphate acyltransferase (C14:1)
   Glycerol 3-phosphate + Tetradecanoyl-phosphate (n-C14:1) => 1-tetradec-7-enoyl-sn-glycerol 3-phosphate + H+ + Phosphate  (cytosol)
   Genes: WP_066590518.1

25. 1-tetradec-7-enoyl-sn-glycerol 3-phosphate O-acyltransferase (n-C14:1), EC 2.3.1.51
   1-tetradec-7-enoyl-sn-glycerol 3-phosphate + Cis-tetradec-7-enoyl-[acyl-carrier protein] (n-C14:1) => Acyl carrier protein + 1,2-ditetradec-7-enoyl-sn-glycerol 3-phosphate  (cytosol)
   Genes: WP_084250866.1

26. CDP-diacylglycerol synthetase (n-C14:1), EC 2.7.7.41
   CTP + H+ + 1,2-ditetradec-7-enoyl-sn-glycerol 3-phosphate => CDP-1,2-ditetradec-7-enoylglycerol + Diphosphate  (cytosol)
   Genes: WP_066583234.1

27. CDP-Diacylglycerol pyrophostatase (n-C14:1), EC 3.6.1.26
   CDP-1,2-ditetradec-7-enoylglycerol + H2O => CMP + 2 H+ + 1,2-ditetradec-7-enoyl-sn-glycerol 3-phosphate  (cytosol)
   Genes: WP_084250989.1

28. Phosphatidylglycerol synthase (n-C14:1)
   CDP-1,2-ditetradec-7-enoylglycerol + Glycerol 3-phosphate => CMP + H+ + Phosphatidylglycerophosphate (ditetradec-7-enoyl, n-C14:1)  (cytosol)
   Genes: WP_066585217.1

29. Phosphatidylserine syntase (n-C14:1)
   CDP-1,2-ditetradec-7-enoylglycerol + L-Serine => CMP + H+ + Phosphatidylserine (ditetradec-7-enoyl, n-C14:1)  (cytosol)

30. Phosphatidylserine decarboxylase (n-C14:1)
   H+ + Phosphatidylserine (ditetradec-7-enoyl, n-C14:1) => CO2 + Phosphatidylethanolamine (ditetradec-7-enoyl, n-C14:1)  (cytosol)
   Genes: WP_066583209.1

31. Acylphosphatase (C14:1)
   H2O + Tetradecanoyl-phosphate (n-C14:1) => 2 H+ + Phosphate + Tetradecenoate (n-C14:1)  (cytosol)
   Genes: WP_066591165.1

32. 2-acyl-glycerophospho-ethanolamine acyltransferase (n-C14:1)
   2-Acyl-sn-glycero-3-phosphoethanolamine (n-C14:1) + ATP + Tetradecenoate (n-C14:1) => AMP + Phosphatidylethanolamine (ditetradec-7-enoyl, n-C14:1) + Diphosphate  (cytosol)
   Genes: WP_066585218.1 or WP_066588639.1

33. 2-acyl-glycerophospho-glycerol acyltransferase (n-C14:1)
   2-Acyl-sn-glycero-3-phosphoglycerol (n-C14:1) + ATP + Tetradecenoate (n-C14:1) => AMP + Phosphatidylglycerol (ditetradec-7-enoyl, n-C14:1) + Diphosphate  (cytosol)
   Genes: WP_066585218.1 or WP_066588639.1

34. Acyl-(acyl carrier protein):phosphate acyltransferase (C16:0)
   H+ + Palmitoyl-ACP (n-C16:0ACP) + Phosphate => Acyl carrier protein + Hexadecanoyl-phosphate (n-C16:0)  (cytosol)
   Genes: WP_066593017.1 or (WP_066583498.1 and WP_066593017.1)

35. Acyl-phosphate:glycerol-3-phosphate acyltransferase (C16:0)
   Glycerol 3-phosphate + Hexadecanoyl-phosphate (n-C16:0) => 1-hexadecanoyl-sn-glycerol 3-phosphate + H+ + Phosphate  (cytosol)
   Genes: WP_066590518.1

36. 1-hexadecanoyl-sn-glycerol 3-phosphate O-acyltransferase (n-C16:0), EC 2.3.1.51
   1-hexadecanoyl-sn-glycerol 3-phosphate + Palmitoyl-ACP (n-C16:0ACP) => Acyl carrier protein + 1,2-dihexadecanoyl-sn-glycerol 3-phosphate  (cytosol)
   Genes: WP_084250866.1

37. CDP-diacylglycerol synthetase (n-C16:0), EC 2.7.7.41
   CTP + H+ + 1,2-dihexadecanoyl-sn-glycerol 3-phosphate => CDP-1,2-dihexadecanoylglycerol + Diphosphate  (cytosol)
   Genes: WP_066583234.1

38. CDP-Diacylglycerol pyrophostatase (n-C16:0), EC 3.6.1.26
   CDP-1,2-dihexadecanoylglycerol + H2O => CMP + 2 H+ + 1,2-dihexadecanoyl-sn-glycerol 3-phosphate  (cytosol)
   Genes: WP_084250989.1

39. Phosphatidylglycerol synthase (n-C16:0), EC 2.7.8.5
   CDP-1,2-dihexadecanoylglycerol + Glycerol 3-phosphate => CMP + H+ + Phosphatidylglycerophosphate (dihexadecanoyl, n-C16:0)  (cytosol)
   Genes: WP_066585217.1

40. Phosphatidylserine syntase (n-C16:0), EC 2.7.8.8
   CDP-1,2-dihexadecanoylglycerol + L-Serine => CMP + H+ + Phosphatidylserine (dihexadecanoyl, n-C16:0)  (cytosol)
   Genes: WP_066583210.1

41. Phosphatidylserine decarboxylase (n-C16:0), EC 4.1.1.65
   H+ + Phosphatidylserine (dihexadecanoyl, n-C16:0) => CO2 + Phosphatidylethanolamine (dihexadecanoyl, n-C16:0)  (cytosol)
   Genes: WP_066583209.1

42. Acylphosphatase (C16:0)
   H2O + Hexadecanoyl-phosphate (n-C16:0) => 2 H+ + Hexadecanoate (n-C16:0) + Phosphate  (cytosol)
   Genes: WP_066591165.1

43. 2-acyl-glycerophospho-ethanolamine acyltransferase (n-C16:0), EC 2.3.1.40
   2-Acyl-sn-glycero-3-phosphoethanolamine (n-C16:0) + ATP + Hexadecanoate (n-C16:0) => AMP + Phosphatidylethanolamine (dihexadecanoyl, n-C16:0) + Diphosphate  (cytosol)
   Genes: WP_066585218.1 or WP_066588639.1

44. 2-acyl-glycerophospho-glycerol acyltransferase (n-C16:0)
   2-Acyl-sn-glycero-3-phosphoglycerol (n-C16:0) + ATP + Hexadecanoate (n-C16:0) => AMP + Phosphatidylglycerol (dihexadecanoyl, n-C16:0) + Diphosphate  (cytosol)
   Genes: WP_066585218.1 or WP_066588639.1

45. Acyl-(acyl carrier protein):phosphate acyltransferase (C16:1)
   H+ + Cis-hexadec-9-enoyl-[acyl-carrier protein] (n-C16:1) + Phosphate => Acyl carrier protein + Hexadecanoyl-phosphate (n-C16:1)  (cytosol)
   Genes: WP_066593017.1 or (WP_066583498.1 and WP_066593017.1)

46. Acyl-phosphate:glycerol-3-phosphate acyltransferase (C16:1)
   Glycerol 3-phosphate + Hexadecanoyl-phosphate (n-C16:1) => 1-hexadec-9-enoyl-sn-glycerol 3-phosphate + H+ + Phosphate  (cytosol)
   Genes: WP_066590518.1

47. 1-hexadec-7-enoyl-sn-glycerol 3-phosphate O-acyltransferase (n-C16:1), EC 2.3.1.51
   1-hexadec-9-enoyl-sn-glycerol 3-phosphate + Cis-hexadec-9-enoyl-[acyl-carrier protein] (n-C16:1) => Acyl carrier protein + 1,2-dihexadec-9-enoyl-sn-glycerol 3-phosphate  (cytosol)
   Genes: WP_084250866.1

48. CDP-diacylglycerol synthetase (n-C16:1), EC 2.7.7.41
   CTP + H+ + 1,2-dihexadec-9-enoyl-sn-glycerol 3-phosphate => CDP-1,2-dihexadec-9-enoylglycerol + Diphosphate  (cytosol)
   Genes: WP_066583234.1

49. CDP-Diacylglycerol pyrophostatase (n-C16:1), EC 3.6.1.26
   CDP-1,2-dihexadec-9-enoylglycerol + H2O => CMP + 2 H+ + 1,2-dihexadec-9-enoyl-sn-glycerol 3-phosphate  (cytosol)
   Genes: WP_084250989.1

50. Phosphatidylglycerol synthase (n-C16:1), EC 2.7.8.5
   CDP-1,2-dihexadec-9-enoylglycerol + Glycerol 3-phosphate => CMP + H+ + Phosphatidylglycerophosphate (dihexadec-9-enoyl, n-C16:1)  (cytosol)
   Genes: WP_066585217.1

51. Phosphatidylserine syntase (n-C16:1), EC 2.7.8.8
   CDP-1,2-dihexadec-9-enoylglycerol + L-Serine => CMP + H+ + Phosphatidylserine (dihexadec-9-enoyl, n-C16:1)  (cytosol)

52. Phosphatidylserine decarboxylase (n-C16:1), EC 4.1.1.65
   H+ + Phosphatidylserine (dihexadec-9-enoyl, n-C16:1) => CO2 + Phosphatidylethanolamine (dihexadec-9enoyl, n-C16:1)  (cytosol)
   Genes: WP_066583209.1

53. Acylphosphatase (C16:1)
   H2O + Hexadecanoyl-phosphate (n-C16:1) => 2 H+ + Hexadecenoate (n-C16:1) + Phosphate  (cytosol)
   Genes: WP_066591165.1

54. 2-acyl-glycerophospho-ethanolamine acyltransferase (n-C16:1)
   2-Acyl-sn-glycero-3-phosphoethanolamine (n-C16:1) + ATP + Hexadecenoate (n-C16:1) => AMP + Phosphatidylethanolamine (dihexadec-9enoyl, n-C16:1) + Diphosphate  (cytosol)
   Genes: WP_066585218.1 or WP_066588639.1

55. 2-acyl-glycerophospho-glycerol acyltransferase (n-C16:1)
   2-Acyl-sn-glycero-3-phosphoglycerol (n-C16:1) + ATP + Hexadecenoate (n-C16:1) => AMP + Phosphatidylglycerol (dihexadec-9-enoyl, n-C16:1) + Diphosphate  (cytosol)
   Genes: WP_066585218.1 or WP_066588639.1

56. Acyl-(acyl carrier protein):phosphate acyltransferase (C18:0)
   H+ + Octadecanoyl-ACP (n-C18:0ACP) + Phosphate => Acyl carrier protein + Octadecanoyl-phosphate (n-C18:0)  (cytosol)
   Genes: WP_066593017.1 or (WP_066583498.1 and WP_066593017.1)

57. Acyl-phosphate:glycerol-3-phosphate acyltransferase (C18:0)
   Glycerol 3-phosphate + Octadecanoyl-phosphate (n-C18:0) => 1-octadecanoyl-sn-glycerol 3-phosphate + H+ + Phosphate  (cytosol)
   Genes: WP_066590518.1

58. 1-octadecanoyl-sn-glycerol 3-phosphate O-acyltransferase (n-C18:0), EC 2.3.1.51
   1-octadecanoyl-sn-glycerol 3-phosphate + Octadecanoyl-ACP (n-C18:0ACP) => Acyl carrier protein + 1,2-dioctadecanoyl-sn-glycerol 3-phosphate  (cytosol)
   Genes: WP_084250866.1

59. CDP-diacylglycerol synthetase (n-C18:0), EC 2.7.7.41
   CTP + H+ + 1,2-dioctadecanoyl-sn-glycerol 3-phosphate => CDP-1,2-dioctadecanoylglycerol + Diphosphate  (cytosol)
   Genes: WP_066583234.1

60. CDP-Diacylglycerol pyrophostatase (n-C18:0), EC 3.6.1.26
   CDP-1,2-dioctadecanoylglycerol + H2O => CMP + 2 H+ + 1,2-dioctadecanoyl-sn-glycerol 3-phosphate  (cytosol)
   Genes: WP_084250989.1

61. Phosphatidylglycerol synthase (n-C18:0), EC 2.7.8.5
   CDP-1,2-dioctadecanoylglycerol + Glycerol 3-phosphate => CMP + H+ + Phosphatidylglycerophosphate (dioctadecanoyl, n-C18:0)  (cytosol)
   Genes: WP_066585217.1

62. Phosphatidylserine syntase (n-C18:0), EC 2.7.8.8
   CDP-1,2-dioctadecanoylglycerol + L-Serine => CMP + H+ + Phosphatidylserine (dioctadecanoyl, n-C18:0)  (cytosol)
   Genes: WP_066583210.1

63. Phosphatidylserine decarboxylase (n-C18:0), EC 4.1.1.65
   H+ + Phosphatidylserine (dioctadecanoyl, n-C18:0) => CO2 + Phosphatidylethanolamine (dioctadecanoyl, n-C18:0)  (cytosol)
   Genes: WP_066583209.1

64. Acylphosphatase (C18:0)
   H2O + Octadecanoyl-phosphate (n-C18:0) => 2 H+ + Octadecanoate (n-C18:0) + Phosphate  (cytosol)
   Genes: WP_066591165.1

65. 2-acyl-glycerophospho-ethanolamine acyltransferase (n-C18:0), EC 2.3.1.40
   2-Acyl-sn-glycero-3-phosphoethanolamine (n-C18:0) + ATP + Octadecanoate (n-C18:0) => AMP + Phosphatidylethanolamine (dioctadecanoyl, n-C18:0) + Diphosphate  (cytosol)
   Genes: WP_066585218.1 or WP_066588639.1

66. 2-acyl-glycerophospho-glycerol acyltransferase (n-C18:0)
   2-Acyl-sn-glycero-3-phosphoglycerol (n-C18:0) + ATP + Octadecanoate (n-C18:0) => AMP + Phosphatidylglycerol (dioctadecanoyl, n-C18:0) + Diphosphate  (cytosol)
   Genes: WP_066585218.1 or WP_066588639.1

67. Acyl-(acyl carrier protein):phosphate acyltransferase (C18:1)
   H+ + Cis-octadec-11-enoyl-[acyl-carrier protein] (n-C18:1) + Phosphate => Acyl carrier protein + Octadecanoyl-phosphate (n-C18:1)  (cytosol)
   Genes: WP_066593017.1 or (WP_066583498.1 and WP_066593017.1)

68. Acyl-phosphate:glycerol-3-phosphate acyltransferase (C18:1)
   Glycerol 3-phosphate + Octadecanoyl-phosphate (n-C18:1) => 1-octadec-11-enoyl-sn-glycerol 3-phosphate + H+ + Phosphate  (cytosol)
   Genes: WP_066590518.1

69. 1-octadec-7-enoyl-sn-glycerol 3-phosphate O-acyltransferase (n-C18:1), EC 2.3.1.51
   1-octadec-11-enoyl-sn-glycerol 3-phosphate + Cis-octadec-11-enoyl-[acyl-carrier protein] (n-C18:1) => Acyl carrier protein + 1,2-dioctadec-11-enoyl-sn-glycerol 3-phosphate  (cytosol)
   Genes: WP_084250866.1

70. CDP-diacylglycerol synthetase (n-C18:1), EC 2.7.7.41
   CTP + H+ + 1,2-dioctadec-11-enoyl-sn-glycerol 3-phosphate => CDP-1,2-dioctadec-11-enoylglycerol + Diphosphate  (cytosol)
   Genes: WP_066583234.1

71. CDP-Diacylglycerol pyrophostatase (n-C18:1), EC 3.6.1.26
   CDP-1,2-dioctadec-11-enoylglycerol + H2O => CMP + 2 H+ + 1,2-dioctadec-11-enoyl-sn-glycerol 3-phosphate  (cytosol)
   Genes: WP_084250989.1

72. Phosphatidylglycerol synthase (n-C18:1), EC 2.7.8.5
   CDP-1,2-dioctadec-11-enoylglycerol + Glycerol 3-phosphate => CMP + H+ + Phosphatidylglycerophosphate (dioctadec-11-enoyl, n-C18:1)  (cytosol)
   Genes: WP_066585217.1

73. Phosphatidylserine syntase (n-C18:1), EC 2.7.8.8
   CDP-1,2-dioctadec-11-enoylglycerol + L-Serine => CMP + H+ + Phosphatidylserine (dioctadec-11-enoyl, n-C18:1)  (cytosol)

74. Phosphatidylserine decarboxylase (n-C18:1), EC 4.1.1.65
   H+ + Phosphatidylserine (dioctadec-11-enoyl, n-C18:1) => CO2 + Phosphatidylethanolamine (dioctadec-11-enoyl, n-C18:1)  (cytosol)
   Genes: WP_066583209.1

75. Acylphosphatase (C18:1)
   H2O + Octadecanoyl-phosphate (n-C18:1) => 2 H+ + Octadecenoate (n-C18:1) + Phosphate  (cytosol)
   Genes: WP_066591165.1

76. 2-acyl-glycerophospho-ethanolamine acyltransferase (n-C18:1)
   2-Acyl-sn-glycero-3-phosphoethanolamine (n-C18:1) + ATP + Octadecenoate (n-C18:1) => AMP + Phosphatidylethanolamine (dioctadec-11-enoyl, n-C18:1) + Diphosphate  (cytosol)
   Genes: WP_066585218.1 or WP_066588639.1

77. 2-acyl-glycerophospho-glycerol acyltransferase (n-C18:1)
   2-Acyl-sn-glycero-3-phosphoglycerol (n-C18:1) + ATP + Octadecenoate (n-C18:1) => AMP + Phosphatidylglycerol (dioctadec-11-enoyl, n-C18:1) + Diphosphate  (cytosol)
   Genes: WP_066585218.1 or WP_066588639.1

78. Lysophospholipase L2 (2-acylglycerophosphotidate, n-C12:0), EC 3.1.1.5
   2-dodecanoyl-sn-glycerol 3-phosphate + H2O => Dodecanoate (n-C12:0) + Glycerol 3-phosphate + 2 H+  (cytosol)
   Genes: WP_066589183.1

79. Glycerol-3-phosphate acyltransferase (C16:0), EC 2.3.1.15
   Glycerol 3-phosphate + Palmitoyl-ACP (n-C16:0ACP) => 1-hexadecanoyl-sn-glycerol 3-phosphate + Acyl carrier protein  (cytosol)
   Genes: WP_066591608.1

80. Glycerol-3-phosphate acyltransferase (C16:1), EC 2.3.1.15
   Glycerol 3-phosphate + Cis-hexadec-9-enoyl-[acyl-carrier protein] (n-C16:1) => 1-hexadec-9-enoyl-sn-glycerol 3-phosphate + Acyl carrier protein  (cytosol)
   Genes: WP_066591608.1

81. Glycerol-3-phosphate acyltransferase (C18:0), EC 2.3.1.15
   Glycerol 3-phosphate + Octadecanoyl-ACP (n-C18:0ACP) => 1-octadecanoyl-sn-glycerol 3-phosphate + Acyl carrier protein  (cytosol)
   Genes: WP_066591608.1

82. Glycerol-3-phosphate acyltransferase (C18:1), EC 2.3.1.15
   Glycerol 3-phosphate + Cis-octadec-11-enoyl-[acyl-carrier protein] (n-C18:1) => 1-octadec-11-enoyl-sn-glycerol 3-phosphate + Acyl carrier protein  (cytosol)
   Genes: WP_066591608.1

83. Glycerol-3-phosphate dehydrogenase (NAD), EC 1.1.1.94
   Glycerol 3-phosphate + NAD+ <=> Dihydroxyacetone phosphate + H+ + NADH  (cytosol)
   Genes: WP_066591964.1

84. Lysophospholipase L2 (2-acylglycerophosphotidate, n-C14:0), EC 3.1.1.5
   2-tetradecanoyl-sn-glycerol 3-phosphate + H2O => Glycerol 3-phosphate + 2 H+ + Tetradecanoate (n-C14:0)  (cytosol)
   Genes: WP_066589183.1

85. Lysophospholipase L2 (2-acylglycerophosphotidate, n-C14:1), EC 3.1.1.5
   2-tetradec-7-enoyl-sn-glycerol 3-phosphate + H2O => Glycerol 3-phosphate + 2 H+ + Tetradecenoate (n-C14:1)  (cytosol)
   Genes: WP_066589183.1

86. Lysophospholipase L2 (2-acylglycerophosphotidate, n-C16:0), EC 3.1.1.5
   2-hexadecanoyl-sn-glycerol 3-phosphate + H2O => Glycerol 3-phosphate + 2 H+ + Hexadecanoate (n-C16:0)  (cytosol)
   Genes: WP_066589183.1

87. Lysophospholipase L2 (2-acylglycerophosphotidate, n-C16:1)
   2-hexadec-9-enoyl-sn-glycerol 3-phosphate + H2O => Glycerol 3-phosphate + 2 H+ + Hexadecenoate (n-C16:1)  (cytosol)
   Genes: WP_066589183.1

88. Lysophospholipase L2 (2-acylglycerophosphotidate, n-C18:0), EC 3.1.1.5
   2-octadecanoyl-sn-glycerol 3-phosphate + H2O => Glycerol 3-phosphate + 2 H+ + Octadecanoate (n-C18:0)  (cytosol)
   Genes: WP_066589183.1

89. Lysophospholipase L2 (2-acylglycerophosphotidate, n-C18:1)
   2-octadec-11-enoyl-sn-glycerol 3-phosphate + H2O => Glycerol 3-phosphate + 2 H+ + Octadecenoate (n-C18:1)  (cytosol)
   Genes: WP_066589183.1

90. Lysophospholipase L2 (2-acylglycerophosphoethanolamine, n-C12:0)
   2-Acyl-sn-glycero-3-phosphoethanolamine (n-C12:0) + H2O => Dodecanoate (n-C12:0) + Sn-Glycero-3-phosphoethanolamine + H+  (cytosol)
   Genes: WP_066589183.1

91. Glycerophosphodiester phosphodiesterase (Glycerophosphoethanolamine), EC 3.1.4.46
   Sn-Glycero-3-phosphoethanolamine + H2O => Ethanolamine + Glycerol 3-phosphate + H+  (cytosol)
   Genes: WP_066593712.1

92. Lysophospholipase L2 (2-acylglycerophosphoethanolamine, n-C14:0)
   2-Acyl-sn-glycero-3-phosphoethanolamine (n-C14:0) + H2O => Sn-Glycero-3-phosphoethanolamine + H+ + Tetradecanoate (n-C14:0)  (cytosol)
   Genes: WP_066589183.1

93. Lysophospholipase L2 (2-acylglycerophosphoethanolamine, n-C14:1)
   2-Acyl-sn-glycero-3-phosphoethanolamine (n-C14:1) + H2O => Sn-Glycero-3-phosphoethanolamine + H+ + Tetradecenoate (n-C14:1)  (cytosol)
   Genes: WP_066589183.1

94. Lysophospholipase L2 (2-acylglycerophosphoethanolamine, n-C16:0), EC 3.1.1.5
   2-Acyl-sn-glycero-3-phosphoethanolamine (n-C16:0) + H2O => Sn-Glycero-3-phosphoethanolamine + H+ + Hexadecanoate (n-C16:0)  (cytosol)
   Genes: WP_066589183.1

95. Lysophospholipase L2 (2-acylglycerophosphoethanolamine, n-C16:1)
   2-Acyl-sn-glycero-3-phosphoethanolamine (n-C16:1) + H2O => Sn-Glycero-3-phosphoethanolamine + H+ + Hexadecenoate (n-C16:1)  (cytosol)
   Genes: WP_066589183.1

96. Lysophospholipase L2 (2-acylglycerophosphoethanolamine, n-C18:0), EC 3.1.1.5
   2-Acyl-sn-glycero-3-phosphoethanolamine (n-C18:0) + H2O => Sn-Glycero-3-phosphoethanolamine + H+ + Octadecanoate (n-C18:0)  (cytosol)
   Genes: WP_066589183.1

97. Lysophospholipase L2 (2-acylglycerophosphoethanolamine, n-C18:1)
   2-Acyl-sn-glycero-3-phosphoethanolamine (n-C18:1) + H2O => Sn-Glycero-3-phosphoethanolamine + H+ + Octadecenoate (n-C18:1)  (cytosol)
   Genes: WP_066589183.1

98. Lysophospholipase L2 (2-acylglycerophosphoglycerol, n-C12:0)
   2-Acyl-sn-glycero-3-phosphoglycerol (n-C12:0) + H2O => Dodecanoate (n-C12:0) + Glycerophosphoglycerol + H+  (cytosol)
   Genes: WP_066589183.1

99. Glycerophosphodiester phosphodiesterase (Glycerophosphoglycerol), EC 3.1.4.46
   Glycerophosphoglycerol + H2O => Glycerol + Glycerol 3-phosphate + H+  (cytosol)

100. Lysophospholipase L2 (2-acylglycerophosphoglycerol, n-C14:0)
   2-Acyl-sn-glycero-3-phosphoglycerol (n-C14:0) + H2O => Glycerophosphoglycerol + H+ + Tetradecanoate (n-C14:0)  (cytosol)
   Genes: WP_066589183.1

101. Lysophospholipase L2 (2-acylglycerophosphoglycerol, n-C14:1)
   2-Acyl-sn-glycero-3-phosphoglycerol (n-C14:1) + H2O => Glycerophosphoglycerol + H+ + Tetradecenoate (n-C14:1)  (cytosol)
   Genes: WP_066589183.1

102. Lysophospholipase L2 (2-acylglycerophosphoglycerol, n-C16:0)
   2-Acyl-sn-glycero-3-phosphoglycerol (n-C16:0) + H2O => Glycerophosphoglycerol + H+ + Hexadecanoate (n-C16:0)  (cytosol)
   Genes: WP_066589183.1

103. Lysophospholipase L2 (2-acylglycerophosphoglycerol, n-C16:1)
   2-Acyl-sn-glycero-3-phosphoglycerol (n-C16:1) + H2O => Glycerophosphoglycerol + H+ + Hexadecenoate (n-C16:1)  (cytosol)
   Genes: WP_066589183.1

104. Lysophospholipase L2 (2-acylglycerophosphoglycerol, n-C18:0)
   2-Acyl-sn-glycero-3-phosphoglycerol (n-C18:0) + H2O => Glycerophosphoglycerol + H+ + Octadecanoate (n-C18:0)  (cytosol)
   Genes: WP_066589183.1

105. Lysophospholipase L2 (2-acylglycerophosphoglycerol, n-C18:1)
   2-Acyl-sn-glycero-3-phosphoglycerol (n-C18:1) + H2O => Glycerophosphoglycerol + H+ + Octadecenoate (n-C18:1)  (cytosol)
   Genes: WP_066589183.1

106. Phosphatidylglycerol phosphate phosphatase (periplasm, n-C14:0), EC 3.1.3.27
   H2O + Phosphatidylglycerophosphate (didodecanoyl, n-C12:0) => Phosphatidylglycerol (didodecanoyl, n-C12:0) + Phosphate  (periplasm)

107. Phospholipase A1 (phosphatidylglycerol, n-C12:0) (periplasm)
   H2O + Phosphatidylglycerol (didodecanoyl, n-C12:0) => 2-Acyl-sn-glycero-3-phosphoglycerol (n-C12:0) + Dodecanoate (n-C12:0) + H+  (periplasm)

108. Phosphatidylglycerol phosphate phosphatase (periplasm, n-C14:0)
   H2O + Phosphatidylglycerophosphate (ditetradecanoyl, n-C14:0) => Phosphatidylglycerol (ditetradecanoyl, n-C14:0) + Phosphate  (periplasm)

109. Phospholipase A1 (phosphatidylglycerol, n-C14:0) (periplasm)
   H2O + Phosphatidylglycerol (ditetradecanoyl, n-C14:0) => 2-Acyl-sn-glycero-3-phosphoglycerol (n-C14:0) + H+ + Tetradecanoate (n-C14:0)  (periplasm)

110. Phosphatidylglycerol phosphate phosphatase (periplasm, n-C14:1)
   H2O + Phosphatidylglycerophosphate (ditetradec-7-enoyl, n-C14:1) => Phosphatidylglycerol (ditetradec-7-enoyl, n-C14:1) + Phosphate  (periplasm)

111. Phospholipase A1 (phosphatidylglycerol, n-C14:1) (periplasm)
   H2O + Phosphatidylglycerol (ditetradec-7-enoyl, n-C14:1) => 2-Acyl-sn-glycero-3-phosphoglycerol (n-C14:1) + H+ + Tetradecenoate (n-C14:1)  (periplasm)

112. Phosphatidylglycerol phosphate phosphatase (periplasm, n-C16:0), EC 3.1.3.27
   H2O + Phosphatidylglycerophosphate (dihexadecanoyl, n-C16:0) => Phosphatidylglycerol (dihexadecanoyl, n-C16:0) + Phosphate  (periplasm)

113. Phospholipase A1 (phosphatidylglycerol, n-C16:0) (periplasm)
   H2O + Phosphatidylglycerol (dihexadecanoyl, n-C16:0) => 2-Acyl-sn-glycero-3-phosphoglycerol (n-C16:0) + H+ + Hexadecanoate (n-C16:0)  (periplasm)

114. Phosphatidylglycerol phosphate phosphatase (periplasm, n-C16:1), EC 3.1.3.27
   H2O + Phosphatidylglycerophosphate (dihexadec-9-enoyl, n-C16:1) => Phosphatidylglycerol (dihexadec-9-enoyl, n-C16:1) + Phosphate  (periplasm)

115. Phospholipase A1 (phosphatidylglycerol, n-C16:1) (periplasm)
   H2O + Phosphatidylglycerol (dihexadec-9-enoyl, n-C16:1) => 2-Acyl-sn-glycero-3-phosphoglycerol (n-C16:1) + H+ + Hexadecenoate (n-C16:1)  (periplasm)

116. Phosphatidylglycerol phosphate phosphatase (periplasm, n-C18:0), EC 3.1.3.27
   H2O + Phosphatidylglycerophosphate (dioctadecanoyl, n-C18:0) => Phosphatidylglycerol (dioctadecanoyl, n-C18:0) + Phosphate  (periplasm)

117. Phospholipase A1 (phosphatidylglycerol, n-C18:0) (periplasm)
   H2O + Phosphatidylglycerol (dioctadecanoyl, n-C18:0) => 2-Acyl-sn-glycero-3-phosphoglycerol (n-C18:0) + H+ + Octadecanoate (n-C18:0)  (periplasm)

118. Phosphatidylglycerol phosphate phosphatase (periplasm, n-C18:1), EC 3.1.3.27
   H2O + Phosphatidylglycerophosphate (dioctadec-11-enoyl, n-C18:1) => Phosphatidylglycerol (dioctadec-11-enoyl, n-C18:1) + Phosphate  (periplasm)

119. Phospholipase A1 (phosphatidylglycerol, n-C18:1) (periplasm)
   H2O + Phosphatidylglycerol (dioctadec-11-enoyl, n-C18:1) => 2-Acyl-sn-glycero-3-phosphoglycerol (n-C18:1) + H+ + Octadecenoate (n-C18:1)  (periplasm)

120. Phospholipase A1 (phosphatidate, n-C12:0) (periplasm), EC 3.1.1.32
   H2O + 1,2-didodecanoyl-sn-glycerol 3-phosphate => 2-dodecanoyl-sn-glycerol 3-phosphate + Dodecanoate (n-C12:0)  (periplasm)

121. Phospholipase A1 (phosphatidate, n-C14:0) (periplasm), EC 3.1.1.32
   H2O + 1,2-ditetradecanoyl-sn-glycerol 3-phosphate => 2-tetradecanoyl-sn-glycerol 3-phosphate + Tetradecanoate (n-C14:0)  (periplasm)

122. Phospholipase A1 (phosphatidate, n-C14:1) (periplasm), EC 3.1.1.32
   H2O + 1,2-ditetradec-7-enoyl-sn-glycerol 3-phosphate => 2-tetradec-7-enoyl-sn-glycerol 3-phosphate + Tetradecenoate (n-C14:1)  (periplasm)

123. Phospholipase A1 (phosphatidate, n-C16:0) (periplasm), EC 3.1.1.32
   H2O + 1,2-dihexadecanoyl-sn-glycerol 3-phosphate => 2-hexadecanoyl-sn-glycerol 3-phosphate + Hexadecanoate (n-C16:0)  (periplasm)

124. Phospholipase A1 (phosphatidate, n-C16:1) (periplasm)
   H2O + 1,2-dihexadec-9-enoyl-sn-glycerol 3-phosphate => 2-hexadec-9-enoyl-sn-glycerol 3-phosphate + Hexadecenoate (n-C16:1)  (periplasm)

125. Phospholipase A1 (phosphatidate, n-C18:0) (periplasm), EC 3.1.1.32
   H2O + 1,2-dioctadecanoyl-sn-glycerol 3-phosphate => 2-octadecanoyl-sn-glycerol 3-phosphate + Octadecanoate (n-C18:0)  (periplasm)

126. Phospholipase A1 (phosphatidate, n-C18:1) (periplasm)
   H2O + 1,2-dioctadec-11-enoyl-sn-glycerol 3-phosphate => 2-octadec-11-enoyl-sn-glycerol 3-phosphate + Octadecenoate (n-C18:1)  (periplasm)

127. Phospholipase A1 (phosphatidylethanolamine, n-C12:0) (periplasm)
   H2O + Phosphatidylethanolamine (didodecanoyl, n-C12:0) => 2-Acyl-sn-glycero-3-phosphoethanolamine (n-C12:0) + Dodecanoate (n-C12:0) + H+  (periplasm)

128. Phospholipase A1 (phosphatidylethanolamine, n-C14:0) (periplasm)
   H2O + Phosphatidylethanolamine (ditetradecanoyl, n-C14:0) => 2-Acyl-sn-glycero-3-phosphoethanolamine (n-C14:0) + H+ + Tetradecanoate (n-C14:0)  (periplasm)

129. Phospholipase A1 (phosphatidylethanolamine, n-C14:1) (periplasm)
   H2O + Phosphatidylethanolamine (ditetradec-7-enoyl, n-C14:1) => 2-Acyl-sn-glycero-3-phosphoethanolamine (n-C14:1) + H+ + Tetradecenoate (n-C14:1)  (periplasm)

130. Phospholipase A1 (phosphatidylethanolamine, n-C16:0) (periplasm), EC 3.1.1.32
   H2O + Phosphatidylethanolamine (dihexadecanoyl, n-C16:0) => 2-Acyl-sn-glycero-3-phosphoethanolamine (n-C16:0) + H+ + Hexadecanoate (n-C16:0)  (periplasm)

131. Phospholipase A1 (phosphatidylethanolamine, n-C16:1) (periplasm)
   H2O + Phosphatidylethanolamine (dihexadec-9enoyl, n-C16:1) => 2-Acyl-sn-glycero-3-phosphoethanolamine (n-C16:1) + H+ + Hexadecenoate (n-C16:1)  (periplasm)

132. Phospholipase A1 (phosphatidylethanolamine, n-C18:0) (periplasm), EC 3.1.1.32
   H2O + Phosphatidylethanolamine (dioctadecanoyl, n-C18:0) => 2-Acyl-sn-glycero-3-phosphoethanolamine (n-C18:0) + H+ + Octadecanoate (n-C18:0)  (periplasm)

133. Phospholipase A1 (phosphatidylethanolamine, n-C18:1) (periplasm)
   H2O + Phosphatidylethanolamine (dioctadec-11-enoyl, n-C18:1) => 2-Acyl-sn-glycero-3-phosphoethanolamine (n-C18:1) + H+ + Octadecenoate (n-C18:1)  (periplasm)

134. Sulfite reductase
   5 H+ + 3 NADH + Sulfite => 3 H2O + Hydrogen sulfide + 3 NAD+  (cytosol)

Subsystem: Glycerophospholipid metabolism